Organism: [Clostridium] saccharolyticum WM1. Proteins placed by automatic annotation (unreviewed entries).

Other members. Genes: Closa_3405 (D9R9I1), Closa_3640 (D9RAW6)

Pathway: menaquinone biosynthesis (quinol/quinone metabolism) in [Clostridium] saccharolyticum WM1.
